A KEGG organism pathway
Organism: Brumicola nitratireducens (Prokaryotes > Bacteria > other Gammaproteobacteria > Brumicola)
Projected from a reference pathway through KEGG orthologs, so not all of it need apply to this organism.

Reactions
- L-Tyrosine <=> 3-(4-Hydroxyphenyl)pyruvate. L-Tyrosine + 2-Oxoglutarate <=> 3-(4-Hydroxyphenyl)pyruvate + L-Glutamate (R00734, EC 2.6.1.1, 2.6.1.9). Catalysed by aspartate aminotransferase: aspC (GNIT_1916); histidinol-phosphate aminotransferase: hisC (GNIT_1173), hisC (GNIT_1452).
- Prephenate => 3-(4-Hydroxyphenyl)pyruvate. Prephenate + NAD+ <=> 3-(4-Hydroxyphenyl)pyruvate + CO2 + NADH + H+ (R01728, EC 1.3.1.12). Catalysed by chorismate mutase / prephenate dehydrogenase: GNIT_1224.

Name of this pathway: Novobiocin biosynthesis - Brumicola nitratireducens
KEGG pathway gni00401
Class: Metabolism > Biosynthesis of other secondary metabolites
